A KEGG organism pathway
Organism: Streptococcus suivaginalis (Prokaryotes > Bacteria > Bacilli > Streptococcus)
Derived from the reference map by orthology, which does not show that the pathway is active here.
Only part of this genome's gene assignments is listed here.

[Reaction sequence 1 (genes listed for only part of it)]
1) beta-D-Glucose 6-phosphate => D-Glucono-1,5-lactone 6-phosphate. beta-D-Glucose 6-phosphate + NADP+ <=> D-Glucono-1,5-lactone 6-phosphate + NADPH + H+ (R02736, EC 1.1.1.363, 1.1.1.49). Catalysed by glucose-6-phosphate 1-dehydrogenase: zwf (PXH68_05680). Alternatively: beta-D-Glucose 6-phosphate + NAD+ <=> D-Glucono-1,5-lactone 6-phosphate + NADH + H+ (R10907, EC 1.1.1.363). Catalysed by glucose-6-phosphate 1-dehydrogenase: zwf.
2) D-Glucono-1,5-lactone 6-phosphate => 6-Phospho-D-gluconate. Reaction R02035.
3) 6-Phospho-D-gluconate => D-Ribulose 5-phosphate. 6-Phospho-D-gluconate + NADP+ <=> D-Ribulose 5-phosphate + CO2 + NADPH + H+ (R01528, EC 1.1.1.44). Catalysed by 6-phosphogluconate dehydrogenase: gndA (PXH68_07320). Alternatively: 6-Phospho-D-gluconate + NAD+ <=> D-Ribulose 5-phosphate + CO2 + NADH + H+ (R10221, EC 1.1.1.343). Catalysed by 6-phosphogluconate dehydrogenase: gndA.
4) D-Ribulose 5-phosphate <=> D-Xylulose 5-phosphate (R01529, EC 5.1.3.1). Catalysed by ribulose-phosphate 3-epimerase: rpe (PXH68_08650).
5) From the product of step 3: D-Ribulose 5-phosphate <=> D-Ribose 5-phosphate. D-Ribose 5-phosphate <=> D-Ribulose 5-phosphate (R01056, EC 5.3.1.6). Catalysed by ribose 5-phosphate isomerase A: rpiA (PXH68_03385).
6) D-Ribose 5-phosphate + D-Xylulose 5-phosphate <=> Sedoheptulose 7-phosphate + D-Glyceraldehyde 3-phosphate. Sedoheptulose 7-phosphate + D-Glyceraldehyde 3-phosphate <=> D-Ribose 5-phosphate + D-Xylulose 5-phosphate (R01641, EC 2.2.1.1). Catalysed by transketolase: tkt (PXH68_08925).
7) Sedoheptulose 7-phosphate + D-Glyceraldehyde 3-phosphate <=> D-Erythrose 4-phosphate + D-Fructose 6-phosphate. Reaction R08575.
8) D-Erythrose 4-phosphate + D-Xylulose 5-phosphate <=> D-Fructose 6-phosphate + D-Glyceraldehyde 3-phosphate. D-Fructose 6-phosphate + D-Glyceraldehyde 3-phosphate <=> D-Erythrose 4-phosphate + D-Xylulose 5-phosphate (R01067, EC 2.2.1.1). Catalysed by transketolase: tkt.
9) D-Fructose 6-phosphate <=> alpha-D-Glucose 6-phosphate. Reaction R13199.
10) alpha-D-Glucose 6-phosphate <=> beta-D-Glucose 6-phosphate. Reaction R02739.

[Further reactions]
- D-Fructose 6-phosphate => D-Fructose 1,6-bisphosphate. ATP + D-Fructose 6-phosphate <=> ADP + D-Fructose 1,6-bisphosphate (R00756, EC 2.7.1.11). Catalysed by 6-phosphofructokinase 1: pfkA (PXH68_03560).
- 2-Deoxy-D-ribose 5-phosphate <=> D-Glyceraldehyde 3-phosphate. 2-Deoxy-D-ribose 5-phosphate <=> D-Glyceraldehyde 3-phosphate + Acetaldehyde (R01066, EC 4.1.2.4). Catalysed by deoxyribose-phosphate aldolase: deoC (PXH68_05030).

Name of this pathway: Pentose phosphate pathway - Streptococcus suivaginalis
KEGG pathway ssuv00030
Class: Metabolism > Carbohydrate metabolism
